MapMan bin: Protein biosynthesis > mRNA quality control
Species: Trochodendron aralioides
Database: MapMan bin assignment (PLAZA 5.0)
Identifier: 17.3
Parent bin: Protein biosynthesis
Child terms with annotated genes: Protein biosynthesis > mRNA quality control > Exon Junction complex (EJC) (21); Protein biosynthesis > mRNA quality control > NMD Nonsense-Mediated Decay (20); Protein biosynthesis > mRNA quality control > NGD No-Go Decay (11)

Protein biosynthesis > mRNA quality control > Exon Junction complex (EJC) (21):
TAR628G0181 TAR633G1610 TAR374G0289 TAR629G1537 TAR628G0692 TAR381G0933 TAR622G1148 TAR376G0767 TAR383G0973 TAR623G1024 TAR625G0559 TAR369G0018 TAR624G0149 TAR636G0138 TAR636G2330 TAR636G0020 TAR376G0571 TAR626G0726 TAR161G0004 TAR627G0595 TAR628G0295

Protein biosynthesis > mRNA quality control > NMD Nonsense-Mediated Decay (20):
- TAR369G0365
- TAR629G0968
- TAR106G0001
- TAR365G0361
- TAR374G0999
- TAR369G1146
- TAR381G0284
- TAR633G1910
- TAR623G0957
- TAR623G1343
- TAR636G1222
- TAR376G0815
- TAR629G1588
- TAR375G0650
- TAR623G0866
- TAR636G0664
- TAR628G0621
- TAR381G0127
- TAR622G0002
- TAR381G0863

Protein biosynthesis > mRNA quality control > NGD No-Go Decay (11):
- TAR623G0321
- TAR636G1518
- TAR622G1315
- TAR636G1363
- TAR636G0211
- TAR375G1023
- TAR629G2918
- TAR623G1063
- TAR362G1323
- TAR625G1207
- TAR636G1994
